Organism: Aspergillus novoparasiticus. Proteins placed by automatic annotation (unreviewed entries).

Other members. Genes: BDV33DRAFT_210407 (A0A5N6E6N6), BDV33DRAFT_12220 (A0A5N6F4R2)

Pathway: L-alanine degradation via transaminase pathway (amino-acid degradation) in Aspergillus novoparasiticus.
